One subsystem of KBase model GCF_000026045.1, a genome-scale metabolic model of Natronomonas pharaonis DSM 2160: 8 reactions and 21 genes.
The model file names no subsystems; reactions are grouped by the subsystem or pathway that their identifiers have in BiGG, VMH, KEGG or MetaCyc, so a group may be only a fragment of its pathway.

reaction | equation | compartment | EC | gene rule | PMID
nitrite transport in via proton symport, reversible | H+ [extracellular space] + Nitrite [extracellular space] ⇌ H+ [cytosol] + Nitrite [cytosol] | several | - | NP_RS10465 and NP_RS11845 | -
Cadmium-translocating P-type ATPase | H2O [cytosol] + ATP [cytosol] + Cd2+ [cytosol] → ADP [cytosol] + Phosphate [cytosol] + H+ [cytosol] + Cd2+ [extracellular space] | several | 3.6.3.3, 3.6.3.46, 3.A.3.-.- | NP_RS00645 and NP_RS07345 and NP_RS07775 and NP_RS06580 and NP_RS10630 | -
iron (II) transport via ABC system | H2O [cytosol] + ATP [cytosol] + Fe2+ [extracellular space] → ADP [cytosol] + Phosphate [cytosol] + H+ [cytosol] + Fe2+ [cytosol] | several | - | NP_RS08755 | -
phosphate-transporting ATPase | H2O [cytosol] + ATP [cytosol] + Phosphate [extracellular space] ⇌ ADP [cytosol] + 2 Phosphate [cytosol] + H+ [cytosol] | several | 3.6.3.27, 3.A.1.7.-, 7.3.2.1 | pstC and pstA and NP_RS04900 and pstB and pstA and pstC and NP_RS13460 and pstB | -
zinc transport via ABC system | H2O [cytosol] + ATP [cytosol] + Zn2+ [extracellular space] → ADP [cytosol] + Phosphate [cytosol] + Zn2+ [cytosol] + H+ [cytosol] | several | 3.A.1.15.-, 7.2.2.s | NP_RS04125 and NP_RS07075 and NP_RS07070 and NP_RS07085 and NP_RS11650 and NP_RS11655 and NP_RS11660 and NP_RS07080 | -
ATP phosphohydrolase (ferric-ion-transporting) | H2O [cytosol] + ATP [cytosol] + fe3 [extracellular space] → ADP [cytosol] + Phosphate [cytosol] + H+ [cytosol] + fe3 [cytosol] | several | 3.6.3.30, 7.2.2.e | - | -
Mercury (Hg+2) ABC transporter | H2O [cytosol] + ATP [cytosol] + Hg2+ [cytosol] → ADP [cytosol] + Phosphate [cytosol] + H+ [cytosol] + Hg2+ [extracellular space] | several | - | NP_RS00645 and NP_RS07345 and NP_RS07775 and NP_RS06580 and NP_RS10630 | -
Hydrogen sulfide oxidation | Sulfate + H+ → 2 O2 + H2S | cytosol | - | - | -

Genes: NP_RS10465, NP_RS11845, NP_RS00645, NP_RS07345, NP_RS07775, NP_RS06580, NP_RS10630, NP_RS08755, pstC, pstA, NP_RS04900, pstB, NP_RS13460, NP_RS04125, NP_RS07075, NP_RS07070, NP_RS07085, NP_RS11650, NP_RS11655, NP_RS11660, NP_RS07080

Subsystem: Inorganic Ion Transport and Metabolism